Fatty acid beta-oxidation in Scaptodrosophila lebanonensis

Class: Lipid metabolism. Proteins placed by automatic annotation (unreviewed entries).

Member: carnitine O-palmitoyltransferase (EC 2.3.1.21). Genes: LOC115622240 (A0A6J2T9L4)
  (R)-carnitine + hexadecanoyl-CoA = O-hexadecanoyl-(R)-carnitine + CoA [RHEA:12661]
Member: enoyl-CoA hydratase (EC 4.2.1.17); 3-hydroxyacyl-CoA dehydrogenase (EC 1.1.1.35); long-chain-3-hydroxyacyl-CoA dehydrogenase (EC 1.1.1.211). Genes: LOC115625673 (A0A6J2TKW4)
  a (3S)-3-hydroxyacyl-CoA = a (2E)-enoyl-CoA + H2O [RHEA:16105]
  a (3S)-3-hydroxyacyl-CoA + NAD(+) = a 3-oxoacyl-CoA + NADH + H(+) [RHEA:22432]
  a 4-saturated-(3S)-3-hydroxyacyl-CoA = a (3E)-enoyl-CoA + H2O [RHEA:20724]
  (3S)-hydroxyhexadecanoyl-CoA + NAD(+) = 3-oxohexadecanoyl-CoA + NADH + H(+) [RHEA:31159]
  (3S)-hydroxydecanoyl-CoA + NAD(+) = 3-oxodecanoyl-CoA + NADH + H(+) [RHEA:31187]
  (3S)-hydroxyhexadecanoyl-CoA = (2E)-hexadecenoyl-CoA + H2O [RHEA:31163]
  (3S)-hydroxyoctanoyl-CoA + NAD(+) = 3-oxooctanoyl-CoA + NADH + H(+) [RHEA:31195]
  (3S)-3-hydroxydodecanoyl-CoA + NAD(+) = 3-oxododecanoyl-CoA + NADH + H(+) [RHEA:31179]
  (3S)-hydroxyoctanoyl-CoA = (2E)-octenoyl-CoA + H2O [RHEA:31199]
  (3S)-hydroxytetradecanoyl-CoA + NAD(+) = 3-oxotetradecanoyl-CoA + NADH + H(+) [RHEA:31167]
  (3S)-3-hydroxydodecanoyl-CoA = (2E)-dodecenoyl-CoA + H2O [RHEA:31075]
  1'-[1,2-di-(9Z,12Z-octadecadienoyl)-sn-glycero-3-phospho]-3'-[1-(9Z,12Z-octadecadienoyl)-sn-glycero-3-phospho]-glycerol + (9Z,12Z)-octadecadienoyl-CoA = 1',3'-bis-[1,2-di-(9Z,12Z-octadecadienoyl)-sn-glycero-3-phospho]-glycerol + CoA [RHEA:43672]
  a long-chain (3S)-3-hydroxy fatty acyl-CoA + NAD(+) = a long-chain 3-oxo-fatty acyl-CoA + NADH + H(+) [RHEA:52656]
  1'-[1,2-di-(9Z,12Z-octadecadienoyl)-sn-glycero-3-phospho]-3'-[1-(9Z,12Z-octadecadienoyl)-sn-glycero-3-phospho]-glycerol + (9Z)-octadecenoyl-CoA = 1'-[1,2-di-(9Z,12Z-octadecadienoyl)-sn-glycero-3-phospho]-3'-[1-(9Z,12Z-octadecadienoyl)-2-(9Z-octadecenoyl)-sn-glycero-3-phospho]-glycerol + CoA [RHEA:43676]
  1'-[1,2-di-(9Z,12Z-octadecadienoyl)-sn-glycero-3-phospho]-3'-[1-(9Z,12Z-octadecadienoyl)-sn-glycero-3-phospho]-glycerol + hexadecanoyl-CoA = 1'-[1,2-di-(9Z,12Z-octadecadienoyl)-sn-glycero-3-phospho]-3'-[1-(9Z,12Z-octadecadienoyl)-2-hexadecanoyl-sn-glycero-3-phospho]-glycerol + CoA [RHEA:43680]
Member. Genes: LOC115622572 (A0A6J2T656)
  4,8-dimethylnonanoyl-CoA + (R)-carnitine = O-4,8-dimethylnonanoyl-(R)-carnitine + CoA [RHEA:44860]
Member. Genes: LOC115627267 (A0A6J2TT53)
  (3E,5Z)-octadienoyl-CoA = (2E,4E)-octadienoyl-CoA [RHEA:45244]
  (3E,5Z,8Z,11Z,14Z)-eicosapentaenoyl-CoA = (2E,4E,8Z,11Z,14Z)-eicosapentaenoyl-CoA [RHEA:45224]
Other members. Genes: LOC115627732 (A0A6J2TTG2)
